L-methionine biosynthesis via de novo pathway in Metarhizium guizhouense ARSEF 977

Class: Amino-acid biosynthesis. Proteins placed by automatic annotation (unreviewed entries).

Sub-pathway: L-homoserine from L-aspartate
Step 2 of 3: aspartate-semialdehyde dehydrogenase (EC 1.2.1.11). Genes: MGU_03567 (A0A0B4GQH8)
  L-aspartate 4-semialdehyde + phosphate + NADP(+) = 4-phospho-L-aspartate + NADPH + H(+) [RHEA:24284]
Step 3 of 3: homoserine dehydrogenase (EC 1.1.1.3). Genes: MGU_00667 (A0A0B4HCD8)
  L-homoserine + NADP(+) = L-aspartate 4-semialdehyde + NADPH + H(+) [RHEA:15761]

Not placed at a step:
Other members. Genes: MGU_04200 (A0A0B4H9U5)
